EMBL GEMs Frankia inefficax EuI1c: Cofactor and Prosthetic Group Biosynthesis
Organism: Frankia inefficax EuI1c
133 reactions and 128 genes.
The model file names no subsystems; reactions are grouped by the subsystem or pathway that their identifiers have in BiGG, VMH, KEGG or MetaCyc, so a group may be only a fragment of its pathway.

- Chorismate + L-Glutamine => 4-amino-4-deoxychorismate + L-Glutamate in the cytosol. 4-amino-4-deoxychorismate synthase (EC 2.6.1.85), encoded by WP_013423221.1.
- 4-amino-4-deoxychorismate => 4-Aminobenzoate + H+ + Pyruvate in the cytosol. 4-aminobenzoate synthase (EC 4.1.3.38), encoded by WP_013422844.1 or WP_013423221.1 or WP_083819663.1.
- 4-Aminobenzoate + 6-hydroxymethyl-dihydropterin pyrophosphate => Dihydropteroate + Diphosphate in the cytosol. Dihydropteroate synthase (EC 2.5.1.15), encoded by WP_013421326.1 or WP_049807099.1.
- ATP + Dihydropteroate + L-Glutamate => ADP + 7,8-Dihydrofolate + H+ + Phosphate in the cytosol. Dihydrofolate synthase (EC 6.3.2.17), encoded by WP_095522693.1.
- 7,8-Dihydrofolate + H+ + Nicotinamide adenine dinucleotide phosphate - reduced <=> Nicotinamide adenine dinucleotide phosphate + 5,6,7,8-Tetrahydrofolate in the cytosol. Dihydrofolate reductase (EC 1.5.1.3), no gene assigned.
- Glyceraldehyde 3-phosphate + H+ + Pyruvate => CO2 + 1-deoxy-D-xylulose 5-phosphate in the cytosol. 1-deoxy-D-xylulose 5-phosphate synthase (EC 2.2.1.7), encoded by WP_013423432.1.
- 1-deoxy-D-xylulose 5-phosphate + H+ + Nicotinamide adenine dinucleotide phosphate - reduced => 2-C-methyl-D-erythritol 4-phosphate + Nicotinamide adenine dinucleotide phosphate in the cytosol. 1-deoxy-D-xylulose reductoisomerase (EC 1.1.1.267), encoded by WP_013422281.1.
- 2-C-methyl-D-erythritol 4-phosphate + CTP + H+ => 4-(cytidine 5'-diphospho)-2-C-methyl-D-erythritol + Diphosphate in the cytosol. 2-C-methyl-D-erythritol 4-phosphate cytidylyltransferase (EC 2.7.7.60), encoded by WP_013421588.1.
- 4-(cytidine 5'-diphospho)-2-C-methyl-D-erythritol + ATP => 2-phospho-4-(cytidine 5'-diphospho)-2-C-methyl-D-erythritol + ADP + H+ in the cytosol. 4-(cytidine 5'-diphospho)-2-C-methyl-D-erythritol kinase (EC 2.7.1.148), encoded by WP_013421822.1.
- 2-phospho-4-(cytidine 5'-diphospho)-2-C-methyl-D-erythritol => 2-C-methyl-D-erythritol 2,4-cyclodiphosphate + CMP in the cytosol. 2-C-methyl-D-erythritol 2,4-cyclodiphosphate synthase (EC 4.6.1.12), encoded by WP_013421589.1.
- 2-C-methyl-D-erythritol 2,4-cyclodiphosphate + Nicotinamide adenine dinucleotide - reduced => 1-hydroxy-2-methyl-2-(E)-butenyl 4-diphosphate + H2O + Nicotinamide adenine dinucleotide in the cytosol. 2C-methyl-D-erythritol 2,4 cyclodiphosphate dehydratase, encoded by WP_013422284.1 or WP_013425824.1.
- H+ + 1-hydroxy-2-methyl-2-(E)-butenyl 4-diphosphate + Nicotinamide adenine dinucleotide - reduced => Dimethylallyl diphosphate + H2O + Nicotinamide adenine dinucleotide in the cytosol. 1-hydroxy-2-methyl-2-(E)-butenyl 4-diphosphate reductase (dmpp) (EC 1.17.1.2), encoded by WP_013426015.1 or WP_013427018.1.
- Dimethylallyl diphosphate + Isopentenyl diphosphate => Geranyl diphosphate + Diphosphate in the cytosol. Dimethylallyltranstransferase (EC 2.5.1.1), encoded by WP_013423910.1 or WP_013427020.1.
- Geranyl diphosphate + Isopentenyl diphosphate => Farnesyl diphosphate + Diphosphate in the cytosol. Geranyltranstransferase (EC 2.5.1.10), encoded by WP_013423498.1 or WP_013423910.1.
- Farnesyl diphosphate + 5 Isopentenyl diphosphate => All-trans-Octaprenyl diphosphate + 5 Diphosphate in the cytosol. Octaprenyl pyrophosphate synthase (EC 2.5.1.90), encoded by WP_013423910.1.
- 1,4-Dihydroxy-2-naphthoate + H+ + All-trans-Octaprenyl diphosphate => 2-Demethylmenaquinol 8 + CO2 + Diphosphate in the cytosol. 1,4-dihydroxy-2-naphthoate octaprenyltransferase (EC 2.5.1.74), encoded by WP_013427390.1 and WP_013427391.1.
- H+ + 1-hydroxy-2-methyl-2-(E)-butenyl 4-diphosphate + Nicotinamide adenine dinucleotide - reduced => H2O + Isopentenyl diphosphate + Nicotinamide adenine dinucleotide in the cytosol. 1-hydroxy-2-methyl-2-(E)-butenyl 4-diphosphate reductase (ipdp) (EC 1.17.1.2), encoded by WP_013421892.1 or WP_013426015.1 or WP_013427018.1.
- 1-deoxy-D-xylulose 5-phosphate + Nicotinamide adenine dinucleotide + O-Phospho-4-hydroxy-L-threonine => CO2 + H+ + 2 H2O + Nicotinamide adenine dinucleotide - reduced + Pyridoxine 5'-phosphate + Phosphate in the cytosol. Pyridoxine 5'-phosphate synthase, no gene assigned.
- O2 + Pyridoxine 5'-phosphate => Hydrogen peroxide + Pyridoxal 5'-phosphate in the cytosol. Pyridoxine 5'-phosphate oxidase (EC 1.4.3.5), encoded by WP_013428170.1.
- D-Alanine + Pyridoxal 5'-phosphate => Pyridoxamine 5'-phosphate + Pyruvate in the cytosol. D-alanine transaminase, no gene assigned.
- H2O + O2 + Pyridoxamine 5'-phosphate => Hydrogen peroxide + Ammonium + Pyridoxal 5'-phosphate in the cytosol. Pyridoxamine 5'-phosphate oxidase (EC 1.4.3.5), encoded by WP_013428170.1.
- H2O + Pyridoxal 5'-phosphate => Phosphate + Pyridoxal in the cytosol. Pyridoxal 5-phosphate phosphatase (EC 3.1.3.74), encoded by WP_013421511.1.
- ATP + Pyridoxal => ADP + H+ + Pyridoxal 5'-phosphate in the cytosol. Pyridoxal kinase (EC 2.7.1.35), no gene assigned.
- H2O + Pyridoxine 5'-phosphate => Phosphate + Pyridoxine in the cytosol. Pyridoxine 5-phosphate phosphatase (EC 3.1.3.74), encoded by WP_013421511.1.
- ATP + L-Cysteine + 1-deoxy-D-xylulose 5-phosphate + L-Tyrosine => 4-Methyl-5-(2-phosphoethyl)-thiazole + L-Alanine + AMP + CO2 + H+ + H2O + Diphosphate + 4-Hydroxy-benzyl alcohol in the cytosol. Thiazole phosphate synthesis, encoded by WP_013422999.1.
- 2-Methyl-4-amino-5-hydroxymethylpyrimidine diphosphate + 4-Methyl-5-(2-phosphoethyl)-thiazole + H+ => Diphosphate + Thiamin monophosphate in the cytosol. Thiamine-phosphate diphosphorylase (EC 2.5.1.3), encoded by WP_013423005.1.
- ATP + Thiamin monophosphate => ADP + Thiamine diphosphate in the cytosol. Thiamine-phosphate kinase (EC 2.7.4.16), encoded by WP_013422023.1 or WP_013427989.1.
- ATP + Dehydroglycine + 1-deoxy-D-xylulose 5-phosphate + H+ + IscS with bound sulfur + Nicotinamide adenine dinucleotide phosphate - reduced => 4-Methyl-5-(2-phosphoethyl)-thiazole + AMP + CO2 + 2 H2O + IscS sulfur acceptor protein + Nicotinamide adenine dinucleotide phosphate + Diphosphate in the cytosol. Thiazole phosphate synthesis, no gene assigned.
- L-Cysteine + IscS sulfur acceptor protein => L-Alanine + IscS with bound sulfur in the cytosol. ISC Cysteine desulfuration, encoded by WP_013422195.1 or WP_013422961.1.
- [2Fe-1S] desulfurated iron-sulfur cluster + IscS with bound sulfur + IscU scaffold protein => 4 H+ + IscS sulfur acceptor protein + IscU with bound [2Fe-2S] cluster in the cytosol. ISC [2Fe-2S] regeneration, encoded by (WP_013422195.1 and WP_013425905.1) or (WP_013422961.1 and WP_013425957.1).
- Flavin adenine dinucleotide reduced + 2 Fe2+ + 2 IscS with bound sulfur + IscU with bound [2Fe-2S] cluster => Flavin adenine dinucleotide oxidized + 6 H+ + 2 IscS sulfur acceptor protein + IscU with two bound [2Fe-2S] clusters in the cytosol. ISC [2Fe-2S] Synthesis II, encoded by WP_013422195.1 and WP_013425905.1.
- Flavin adenine dinucleotide reduced + 2 H+ + IscU with two bound [2Fe-2S] clusters => Flavin adenine dinucleotide oxidized + IscU with bound [4Fe-4S] cluster in the cytosol. ISC [4Fe-4S] Reduction, encoded by WP_013425957.1 or (WP_013422195.1 and WP_013425905.1).
- 4 H+ + IscU with bound [4Fe-4S] cluster => [4Fe-4S] iron-sulfur cluster + IscU scaffold protein in the cytosol. ISC [4Fe-4S] Transfer, encoded by (WP_013422195.1 and WP_013425905.1) or (WP_013422958.1 and WP_013425957.1).
- [4Fe-4S] iron-sulfur cluster + 2 S-Adenosyl-L-methionine + H+ + Nicotinamide adenine dinucleotide + Octanoate (protein bound) => [2Fe-2S] iron-sulfur cluster + 2 5'-Deoxyadenosine + 2 Fe2+ + Lipoate (protein bound) + 2 L-Methionine + Nicotinamide adenine dinucleotide - reduced in the cytosol. Lipoate synthase, encoded by WP_013422929.1.
- [2Fe-2S] iron-sulfur cluster + S-Adenosyl-L-methionine + Dethiobiotin => [2Fe-1S] desulfurated iron-sulfur cluster + Biotin + 5'-Deoxyadenosine + H+ + L-Methionine in the cytosol. Biotin synthase, no gene assigned.
- Dethiobiotin + 2 Sulfur <=> Biotin + Hydrogen sulfide in the cytosol. Biotin synthase (EC 2.8.1.6), encoded by WP_013421999.1.
- 5'-Deoxyadenosine + H2O => 5'-deoxyribose + Adenine in the cytosol. 5'-deoxyadenosine nuclosidase, no gene assigned.
- Fe2+ + Protoporphyrin => 2 H+ + Protoheme in the cytosol. Ferrochelatase (EC 4.99.1.1), encoded by WP_013425919.1.
- Fe2+ + Sirohydrochlorin => 3 H+ + Siroheme in the cytosol. Sirohydrochlorin ferrochelatase (EC 4.99.1.4), encoded by WP_013427120.1.
- 4 H+ + IscU with bound [2Fe-2S] cluster => [2Fe-2S] iron-sulfur cluster + IscU scaffold protein in the cytosol. ISC [2Fe-2S] Transfer, encoded by (WP_013422195.1 and WP_013425905.1) or (WP_013422958.1 and WP_013425957.1).
- IscS with bound sulfur + MoaD Protein with bound AMP + Nicotinamide adenine dinucleotide - reduced => AMP + IscS sulfur acceptor protein + MoaD Protein with thiocarboxylate + Nicotinamide adenine dinucleotide in the cytosol. MoaD sulfuration (nadh, assumed), no gene assigned.
- Cyclic pyranopterin monophosphate + Cu2+ + 2 MoaD Protein with thiocarboxylate => 5 H+ + 2 MoaD Protein with carboxylate + Molybdopterin in the cytosol. Molybdopterin synthase, no gene assigned.
- ATP + H+ + MoaD Protein with carboxylate => MoaD Protein with bound AMP + Diphosphate in the cytosol. Molybdopterin synthase sulfurylase, no gene assigned.
- ATP + H+ + Molybdopterin => Adenylated molybdopterin + Diphosphate in the cytosol. Molybdopterin adenylyltransferase (EC 2.7.7.75), encoded by WP_013421748.1.
- Molybdenum cofactor + Adenylated molybdopterin => AMP + Bis-molybdenum cofactor + Cu2+ in the cytosol. Bis-molybdenum cofactor synthase, encoded by WP_013421746.1.
- Bis-molybdenum cofactor + GTP + H+ => Bis-molybdopterin mono-guanine dinucleotide + Diphosphate in the cytosol. Bis-molybdopterin guanine dinucleotide synthase (single GDP), encoded by WP_013427077.1.
- Bis-molybdopterin mono-guanine dinucleotide + GTP + H+ => Bis-molybdopterin guanine dinucleotide + Diphosphate in the cytosol. Bis-molybdopterin guanine dinucleotide synthase, encoded by WP_013427077.1.
- 2 H+ + Molybdate + Adenylated molybdopterin => AMP + Cu2+ + H2O + Molybdenum cofactor in the cytosol. Molybdenum cofactor synthase, encoded by WP_013421746.1.
- ATP + L-Cysteine + L-Glutamate => ADP + Gamma-L-Glutamyl-L-cysteine + H+ + Phosphate in the cytosol. Gamma-glutamylcysteine synthetase (EC 6.3.2.2), encoded by WP_013427734.1.
- ATP + Gamma-L-Glutamyl-L-cysteine + Glycine => ADP + Reduced glutathione + H+ + Phosphate in the cytosol. Glutathione synthetase (EC 6.3.2.3), encoded by WP_013422708.1.
- Formaldehyde + Reduced glutathione <=> Hydroxymethylglutathione in the cytosol. Formaldehyde glutathione ligase (spontaneous) (EC 4.4.1.22), spontaneous (no gene).
- Hydroxymethylglutathione + Nicotinamide adenine dinucleotide <=> S-Formylglutathione + H+ + Nicotinamide adenine dinucleotide - reduced in the cytosol. Formaldehyde dehydrogenase (EC 1.1.1, 1.1.1.284), encoded by WP_013423687.1 or WP_013426211.1.
- S-Formylglutathione + H2O => Formate + Reduced glutathione + H+ in the cytosol. S-Formylglutathione hydralase (EC 3.1.2.12), no gene assigned.
- Oxidized glutathione + H+ + Nicotinamide adenine dinucleotide phosphate - reduced <=> 2 Reduced glutathione + Nicotinamide adenine dinucleotide phosphate in the cytosol. Glutathione oxidoreductase (EC 1.8.1.7), encoded by WP_013425650.1.
- ATP + L-Glutamate + TRNA (Glu) => AMP + L-Glutamyl-tRNA(Glu) + Diphosphate in the cytosol. Glutamyl-tRNA synthetase (EC 6.1.1.24), encoded by WP_013422835.1.
- L-Glutamyl-tRNA(Glu) + H+ + Nicotinamide adenine dinucleotide phosphate - reduced => L-Glutamate 1-semialdehyde + Nicotinamide adenine dinucleotide phosphate + TRNA (Glu) in the cytosol. Glutamyl-tRNA reductase (EC 1.2.1.70), encoded by WP_013427409.1.
- L-Glutamate 1-semialdehyde <=> 5-Amino-4-oxopentanoate in the cytosol. Glutamate-1-semialdehyde aminotransferase (EC 5.4.3.8), encoded by WP_013421980.1 or WP_013426013.1 or WP_013427399.1.
- 2 5-Amino-4-oxopentanoate => H+ + 2 H2O + Porphobilinogen in the cytosol. Porphobilinogen synthase (EC 4.2.1.24), encoded by WP_013427406.1.
- H2O + 4 Porphobilinogen => Hydroxymethylbilane + 4 Ammonium in the cytosol. Hydroxymethylbilane synthase (EC 4.3.1.8), encoded by WP_013427408.1.
- Hydroxymethylbilane => H2O + Uroporphyrinogen III in the cytosol. Uroporphyrinogen-III synthase (EC 4.2.1.75), encoded by WP_013427379.1 or WP_013427407.1.
- 2 S-Adenosyl-L-methionine + Uroporphyrinogen III => 2 S-Adenosyl-L-homocysteine + Dihydrosirohydrochlorin + H+ in the cytosol. Uroporphyrinogen methyltransferase (EC 2.1.1.107), encoded by WP_013427120.1 or WP_013427379.1.
- Dihydrosirohydrochlorin + Nicotinamide adenine dinucleotide => H+ + Nicotinamide adenine dinucleotide - reduced + Sirohydrochlorin in the cytosol. Sirohydrochlorin dehydrogenase (NAD) (EC 1.3.1.76), encoded by WP_013427120.1.
- Dihydrosirohydrochlorin + Nicotinamide adenine dinucleotide => H+ + Nicotinamide adenine dinucleotide - reduced + Sirohydrochlorin 2 in the cytosol. SHCHD3, encoded by WP_013427120.1.
- 4 H+ + Uroporphyrinogen III => 4 CO2 + Coproporphyrinogen III in the cytosol. Uroporphyrinogen decarboxylase (uroporphyrinogen III) (EC 4.1.1.37), encoded by WP_013423448.1.
- Coproporphyrinogen III + 2 H+ + O2 => 2 CO2 + 2 H2O + Protoporphyrinogen IX in the cytosol. Coproporphyrinogen oxidase (O2 required) (EC 1.3.3.3), encoded by WP_041260603.1.
- 1.5 O2 + Protoporphyrinogen IX => 3 H2O + Protoporphyrin in the cytosol. Protoporphyrinogen oxidase (aerobic) (EC 1.3.3.4), encoded by WP_013422123.1 or WP_013423081.1 or WP_013423449.1.
- L-Glutamate + 2-Oxo-3-hydroxy-4-phosphobutanoate <=> 2-Oxoglutarate + O-Phospho-4-hydroxy-L-threonine in the cytosol. O-Phospho-4-hydroxy-L-threonine:2-oxoglutarate aminotransferase (EC 2.6.1.52), encoded by WP_013428172.1.
- H2O + O-Phospho-4-hydroxy-L-threonine => 4-Hydroxy-L-threonine + Phosphate in the cytosol. 4-Hydroxy-L-threonine synthase (EC 4.2.3.1), encoded by WP_013422118.1.
- 4-Hydroxy-L-threonine + ATP => ADP + H+ + O-Phospho-4-hydroxy-L-threonine in the cytosol. 4-Hydroxy-L-threonine kinase (EC 2.7.1), no gene assigned.
- 2-Demethylmenaquinone 8 + S-Adenosyl-L-methionine => S-Adenosyl-L-homocysteine + H+ + Menaquinone 8 in the cytosol. S-adenosylmethione:2-demethylmenaquinone methyltransferase, encoded by WP_013421605.1 or WP_013424394.1 or WP_013427182.1.
- L-Aspartate + Menaquinone 8 => H+ + Iminoaspartate + Menaquinol 8 in the cytosol. L-aspartate oxidase, encoded by WP_013426457.1 or WP_041259907.1.
- Dihydroxyacetone phosphate + Iminoaspartate => 2 H2O + Phosphate + Quinolinate in the cytosol. Quinolinate synthase (EC 2.5.1.72), encoded by WP_013422956.1.
- 2 H+ + 5-Phospho-alpha-D-ribose 1-diphosphate + Quinolinate => CO2 + Nicotinate D-ribonucleotide + Diphosphate in the cytosol. Nicotinate-nucleotide diphosphorylase (carboxylating) (EC 2.4.2.19), encoded by WP_013421381.1.
- 5-amino-1-(5-phospho-D-ribosyl)imidazole + H2O + Nicotinamide adenine dinucleotide => 4-Amino-2-methyl-5-phosphomethylpyrimidine + 2 Formate + 3 H+ + Nicotinamide adenine dinucleotide - reduced in the cytosol. 4-amino-2-methyl-5-phosphomethylpyrimidine synthetase, encoded by WP_013425456.1.
- 4-Amino-2-methyl-5-phosphomethylpyrimidine + ATP => 2-Methyl-4-amino-5-hydroxymethylpyrimidine diphosphate + ADP in the cytosol. Phosphomethylpyrimidine kinase (EC 2.7.4.7), encoded by WP_041260179.1.
- 5-Amino-6-(5'-phosphoribosylamino)uracil + H+ + Nicotinamide adenine dinucleotide phosphate - reduced => 5-Amino-6-(5'-phosphoribitylamino)uracil + Nicotinamide adenine dinucleotide phosphate in the cytosol. 5-amino-6-(5-phosphoribosylamino)uracil reductase (EC 1.1.1.193), encoded by WP_013423461.1.
- 5-Amino-6-(5'-phosphoribitylamino)uracil + H2O => 4-(1-D-Ribitylamino)-5-aminouracil + Phosphate in the cytosol. Pyrimidine phosphatase (EC 3.1.3.-), no gene assigned.
- 4-(1-D-Ribitylamino)-5-aminouracil + 3,4-dihydroxy-2-butanone 4-phosphate => 6,7-Dimethyl-8-(1-D-ribityl)lumazine + 2 H2O + Phosphate in the cytosol. Riboflavin synthase (EC 2.5.1.78), encoded by WP_013422872.1 and WP_013422874.1.
- 2 6,7-Dimethyl-8-(1-D-ribityl)lumazine => 4-(1-D-Ribitylamino)-5-aminouracil + Riboflavin in the cytosol. Riboflavin synthase (EC 2.5.1.9), encoded by WP_013422872.1 and WP_013422874.1.
- ATP + Riboflavin => ADP + FMN + H+ in the cytosol. Riboflavin kinase (EC 2.7.1.26), encoded by WP_013422301.1 or WP_083819453.1.
- ATP + FMN + H+ => Flavin adenine dinucleotide oxidized + Diphosphate in the cytosol. FMN adenylyltransferase (EC 2.7.7.2), encoded by WP_013422301.1.
- FMN + H+ + Nicotinamide adenine dinucleotide - reduced => Reduced FMN + Nicotinamide adenine dinucleotide in the cytosol. FMN reductase (EC 1.5.1.42), encoded by WP_013421251.1 or WP_013425245.1 or WP_013427806.1.
- FMN + H+ + Nicotinamide adenine dinucleotide phosphate - reduced => Reduced FMN + Nicotinamide adenine dinucleotide phosphate in the cytosol. FMN reductase (EC 1.5.1.39), encoded by WP_013421251.1 or WP_013427806.1.
- L-Aspartate + H+ => Beta-Alanine + CO2 in the cytosol. Aspartate 1-decarboxylase (EC 4.1.1.15), encoded by WP_013424416.1 or WP_013426703.1.
- Beta-Alanine + ATP + (R)-Pantoate => AMP + H+ + (R)-Pantothenate + Diphosphate in the cytosol. Pantothenate synthase (EC 6.3.2.1), encoded by WP_049806793.1 or WP_049806969.1.
- ATP + (R)-Pantothenate => D-4'-Phosphopantothenate + ADP + H+ in the cytosol. Pantothenate kinase (EC 2.7.1.33), encoded by WP_013421380.1.
- D-4'-Phosphopantothenate + CTP + L-Cysteine => N-((R)-4-Phosphopantothenoyl)-L-cysteine + CMP + H+ + Diphosphate in the cytosol. Phosphopantothenate-cysteine ligase (EC 6.3.2.5), encoded by WP_013422478.1 or WP_013422863.1 or WP_013423651.1.
- N-((R)-4-Phosphopantothenoyl)-L-cysteine + H+ => CO2 + Pantetheine 4'-phosphate in the cytosol. Phosphopantothenoylcysteine decarboxylase (EC 4.1.1.36), encoded by WP_013422478.1 or WP_013422863.1 or WP_013423651.1.
- ATP + H+ + Pantetheine 4'-phosphate => Dephospho-CoA + Diphosphate in the cytosol. Pantetheine-phosphate adenylyltransferase (EC 2.7.7.3), encoded by WP_013422248.1.
- ATP + Dephospho-CoA => ADP + Coenzyme A + H+ in the cytosol. Dephospho-CoA kinase (EC 2.7.1.24), encoded by WP_013426007.1.
- L-Aspartate + Ubiquinone-8 => H+ + Iminoaspartate + Ubiquinol-8 in the cytosol. L-aspartate oxidase, encoded by WP_013426457.1 or WP_041259907.1.
- L-Aspartate + Fumarate => H+ + Iminoaspartate + Succinate in the cytosol. L-aspartate oxidase (EC 1.5.99), encoded by WP_013426457.1 or WP_041259907.1.
- L-Aspartate + O2 => H+ + Hydrogen peroxide + Iminoaspartate in the cytosol. L-aspartate oxidase (EC 1.4.3.16), encoded by WP_013426457.1 or WP_041259907.1.
- L-Cysteine + Dethiobiotin => L-Alanine + Biotin + 2 H+ in the cytosol. Biotin synthase (ala-L producing), encoded by WP_013421999.1.
- ATP + Cobinamide + H+ <=> Adenosyl cobinamide + Inorganic triphosphate in the cytosol. Cobinamide adenyltransferase (EC 2.5.1.17), encoded by WP_013421679.1.
- ATP + Cob(I)alamin + H+ <=> Adenosylcobalamin + Inorganic triphosphate in the cytosol. Cob(I)alamin adenosyltransferase (EC 2.5.1.17), encoded by WP_013421679.1.
- ATP + Cobinamide + H2O => Adenosyl cobinamide + Phosphate + Diphosphate in the cytosol. Cobinamide adenyltransferase, no gene assigned.
- ATP + Cob(I)alamin + H2O => Adenosylcobalamin + Phosphate + Diphosphate in the cytosol. Cob(I)alamin adenosyltransferase (EC 2.5.1.17), no gene assigned.
- GTP + H2O => Cyclic pyranopterin monophosphate + Diphosphate in the cytosol. Cyclic pyranopterin monophosphate synthase (EC 4.1.99.18), encoded by (WP_013421747.1 and WP_013427733.1) or (WP_013421747.1 and WP_041258922.1).
- D-Ribulose 5-phosphate => 3,4-dihydroxy-2-butanone 4-phosphate + Formate + H+ in the cytosol. 3,4-Dihydroxy-2-butanone-4-phosphate synthase (EC 4.1.99.12), no gene assigned.
- D-Erythrose 4-phosphate + H2O + Nicotinamide adenine dinucleotide <=> 4-Phospho-D-erythronate + 2 H+ + Nicotinamide adenine dinucleotide - reduced in the cytosol. Erythrose 4-phosphate dehydrogenase (EC 1.2.1.72), encoded by WP_013425987.1.
- 4-Phospho-D-erythronate + Nicotinamide adenine dinucleotide <=> H+ + Nicotinamide adenine dinucleotide - reduced + 2-Oxo-3-hydroxy-4-phosphobutanoate in the cytosol. Erythronate 4-phosphate (4per) dehydrogenase (EC 1.1.1.290), no gene assigned.
- Flavin adenine dinucleotide oxidized + H+ + Nicotinamide adenine dinucleotide - reduced => Flavin adenine dinucleotide reduced + Nicotinamide adenine dinucleotide in the cytosol. FAD reductase (EC 1.5.1.45), encoded by WP_013426194.1.
- GTP + H2O => 2-Amino-4-hydroxy-6-(erythro-1,2,3-trihydroxypropyl)dihydropteridine triphosphate + Formate + H+ in the cytosol. GTP cyclohydrolase I (EC 3.5.4.16), encoded by WP_013421514.1.
- 2-Amino-4-hydroxy-6-(erythro-1,2,3-trihydroxypropyl)dihydropteridine triphosphate + H2O => Dihydroneopterin monophosphate + H+ + Diphosphate in the cytosol. Dihydroneopterin triphosphate pyrophosphatase (EC 3.6.1.67), encoded by WP_013422908.1 or WP_013425742.1 or WP_013427047.1 or WP_013427405.1 or WP_013427909.1 or WP_041258869.1.
- Dihydroneopterin monophosphate + H2O => Dihydroneopterin + Phosphate in the cytosol. Dihydroneopterin monophosphate dephosphorylase (EC 3.6.1.-), encoded by WP_013421552.1 or WP_013427047.1 or WP_013427405.1 or WP_013428261.1.
- Dihydroneopterin <=> 6-hydroxymethyl dihydropterin + Glycolaldehyde in the cytosol. Dihydroneopterin aldolase reversible (EC 4.1.2.25), encoded by WP_013421327.1.
- 6-hydroxymethyl dihydropterin + ATP => 6-hydroxymethyl-dihydropterin pyrophosphate + AMP + H+ in the cytosol. 6-hydroxymethyl-dihydropterin pyrophosphokinase (EC 2.7.6.3), encoded by WP_083819698.1.
- ATP + GTP => AMP + Guanosine 3'-diphosphate 5'-triphosphate + H+ in the cytosol. GTP diphosphokinase (EC 2.7.6.5), encoded by WP_013423492.1.
- Guanosine 3'-diphosphate 5'-triphosphate + H2O => GTP + Diphosphate in the cytosol. Guanosine 3'-diphosphate 5'-triphosphate 3'-diphosphatase (EC 3.1.7.2), encoded by WP_013421850.1.
- Guanosine 3'-diphosphate 5'-triphosphate + H2O => H+ + Phosphate + Guanosine 3',5'-bis(diphosphate) in the cytosol. Guanosine-5'-triphosphate,3'-diphosphate diphosphatase (EC 3.6.1.40), encoded by WP_013421855.1.
- H2O + Guanosine 3',5'-bis(diphosphate) => GDP + Diphosphate in the cytosol. Guanosine-3',5'-bis(diphosphate) 3'-diphosphatase (EC 3.1.7.2), encoded by WP_013421850.1.
- 4-Amino-5-hydroxymethyl-2-methylpyrimidine + ATP => 4-Amino-2-methyl-5-phosphomethylpyrimidine + ADP + H+ in the cytosol. Hydroxymethylpyrimidine kinase (ATP) (EC 2.7.1.49), encoded by WP_041260179.1.
- Chorismate <=> Isochorismate in the cytosol. Isochorismate synthase (EC 5.4.4.2), no gene assigned.
- H2O + Isochorismate => 2,3-Dihydro-2,3-dihydroxybenzoate + Pyruvate in the cytosol. Isochorismatase (EC 3.3.2.1), encoded by WP_013424972.1.
- 2,3-Dihydro-2,3-dihydroxybenzoate + Nicotinamide adenine dinucleotide <=> 2,3-Dihydroxybenzoate + H+ + Nicotinamide adenine dinucleotide - reduced in the cytosol. 2,3-dihydro-2,3-dihydroxybenzoate dehydrogenase (EC 1.3.1.28), encoded by WP_083819546.1.
- 2,3-Dihydroxybenzoate + ATP + H+ => (2,3-Dihydroxybenzoyl)adenylate + Diphosphate in the cytosol. 2,3-dihydroxybenzoate adenylate synthase (EC 2.7.7.58), encoded by WP_013425645.1.
- 3 (2,3-Dihydroxybenzoyl)adenylate + 3 L-seryl-AMP => 6 AMP + Enterochelin + 9 H+ in the cytosol. Enterochelin synthase, encoded by WP_013422392.1 or WP_083819464.1.
- H+ + Octanoyl-ACP (n-C8:0ACP) => Acyl carrier protein + Octanoate (protein bound) in the cytosol. Lipoyl(octanoyl) transferase, encoded by WP_013422930.1.
- 3-Methyl-2-oxobutanoate + H2O + 5,10-Methylenetetrahydrofolate => 2-Dehydropantoate + 5,6,7,8-Tetrahydrofolate in the cytosol. 3-methyl-2-oxobutanoate hydroxymethyltransferase (EC 2.1.2.11), encoded by WP_013422916.1.
- 2-Dehydropantoate + H+ + Nicotinamide adenine dinucleotide phosphate - reduced => Nicotinamide adenine dinucleotide phosphate + (R)-Pantoate in the cytosol. 2-dehydropantoate 2-reductase (EC 1.1.1.169), encoded by WP_013422211.1 or WP_013423744.1 or WP_013428112.1.
- H2O + Nicotinamide adenine dinucleotide => AMP + 2 H+ + NMN in the cytosol. NAD diphosphatase (EC 3.6.1.9), encoded by WP_013422198.1 or WP_013426266.1.
- H2O + NMN => Ammonium + Nicotinate D-ribonucleotide in the cytosol. Nicotinamide-nucleotide amidase (EC 3.5.1.42), no gene assigned.
- H2O + NMN => H+ + Nicotinamide + Alpha-D-Ribose 5-phosphate in the cytosol. NMN nucleosidase (EC 3.2.2.14), no gene assigned.
- H2O + Nicotinamide => Nicotinate + Ammonium in the cytosol. Nicotinamidase (EC 3.5.1.19), encoded by WP_013423472.1 or WP_013424660.1 or WP_095522685.1.
- ATP + H2O + Nicotinate + 5-Phospho-alpha-D-ribose 1-diphosphate => ADP + Nicotinate D-ribonucleotide + Phosphate + Diphosphate in the cytosol. Nicotinic acid mononucleotide pyrophosphorylase (EC 6.3.4.21), encoded by WP_013426959.1.
- ATP + Nicotinamide adenine dinucleotide => ADP + H+ + Nicotinamide adenine dinucleotide phosphate in the cytosol. NAD kinase (EC 2.7.1.23), encoded by WP_013422905.1.
- ATP + Deamino-NAD+ + Ammonium => AMP + H+ + Nicotinamide adenine dinucleotide + Diphosphate in the cytosol. NAD synthase (nh3) (EC 6.3.1.5), encoded by WP_013422921.1.
- ATP + N Ribosylnicotinamide C11H15N2O5 => ADP + H+ + NMN in the cytosol. Ribosylnicotinamide kinase (EC 2.7.1.22), encoded by WP_013427659.1.
- ATP + H+ + L-Serine <=> Diphosphate + L-seryl-AMP in the cytosol. (L-seryl)adenylate synthase, encoded by WP_013425642.1.
- 2-Succinyl-6-hydroxy-2,4-cyclohexadiene-1-carboxylate => H2O + O-Succinylbenzoate in the cytosol. O-succinylbenzoate-CoA synthase (EC 4.2.1.113), no gene assigned.
- ATP + Coenzyme A + O-Succinylbenzoate => AMP + Diphosphate + O-Succinylbenzoyl-CoA in the cytosol. O-succinylbenzoate-CoA ligase (EC 6.2.1.26), encoded by WP_013425221.1.
- S-Adenosyl-L-methionine + Nicotinamide adenine dinucleotide phosphate - reduced + L-Tyrosine => P-Cresol + 5'-Deoxyadenosine + Dehydroglycine + H+ + L-Methionine + Nicotinamide adenine dinucleotide phosphate in the cytosol. Tyrosine lyase (EC 4.1.99.19), encoded by WP_013422999.1.

Genes: WP_013422118.1, WP_013422844.1, WP_013423221.1, WP_083819663.1, WP_013421605.1, WP_013424394.1, WP_013427182.1, WP_013425456.1, WP_013423461.1, WP_013424416.1, WP_013426703.1, WP_013426457.1, WP_041259907.1, WP_013421746.1, WP_013427077.1, WP_013421999.1, WP_013421679.1, WP_013421822.1, WP_013421747.1, WP_013427733.1, WP_041258922.1, WP_041260603.1, WP_083819546.1, WP_013425645.1, WP_095522693.1, WP_013427390.1, WP_013427391.1, WP_013421327.1, WP_013421326.1, WP_049807099.1, WP_013423910.1, WP_013427020.1, WP_013426015.1, WP_013427018.1, WP_013421552.1, WP_013427047.1, WP_013427405.1, WP_013428261.1, WP_013422908.1, WP_013425742.1, WP_013427909.1, WP_041258869.1, WP_013426007.1, WP_013422211.1, WP_013423744.1, WP_013428112.1, WP_013422281.1, WP_013423432.1, WP_013425987.1, WP_013422392.1, WP_083819464.1, WP_013426194.1, WP_013423687.1, WP_013426211.1, WP_013425919.1, WP_013422301.1, WP_013421251.1, WP_013425245.1, WP_013427806.1, WP_013421980.1, WP_013426013.1, WP_013427399.1, WP_013421850.1, WP_013427734.1, WP_013427409.1, WP_013422835.1, WP_013423498.1, WP_013425650.1, WP_013422708.1, WP_013421514.1, WP_013421855.1, WP_013423492.1, WP_013427408.1, WP_041260179.1, WP_083819698.1, WP_013422195.1, WP_013425905.1, WP_013422961.1, WP_013425957.1, WP_013422958.1, WP_013424972.1, WP_013421892.1, WP_013422930.1, WP_013422929.1, WP_013422284.1, WP_013425824.1, WP_013421589.1, WP_013421588.1, WP_013422916.1, WP_013421748.1, WP_013422198.1, WP_013426266.1, WP_013422905.1, WP_013422921.1, WP_013426959.1, WP_013423472.1, WP_013424660.1, WP_095522685.1, WP_013421381.1, WP_013428172.1, WP_049806793.1, WP_049806969.1, WP_013428170.1, WP_013421511.1, WP_013421380.1, WP_013427406.1, WP_013422478.1, WP_013422863.1, WP_013423651.1, WP_013422123.1, WP_013423081.1, WP_013423449.1, WP_013422248.1, WP_013422956.1, WP_083819453.1, WP_013422872.1, WP_013422874.1, WP_013427659.1, WP_013425642.1, WP_013427120.1, WP_013425221.1, WP_013422999.1, WP_013422023.1, WP_013427989.1, WP_013423005.1, WP_013427379.1, WP_013427407.1, WP_013423448.1